Organism: Sorghum bicolor
Source: MapMan bin assignment (PLAZA 5.0)

Precursor exporter (4):
LOC110431179 LOC8065081 Sobic.010G187201 LOC8065082

MapMan bin: Cell wall organisation > sporopollenin > export
Identifier: 21.8.2
Parent bin: Cell wall organisation > sporopollenin
Child terms with annotated genes: Cell wall organisation > sporopollenin > export > sporopollenin precursor exporter (4)
